Molybdopterin biosynthesis in Thermodesulfovibrio aggregans

Class: Cofactor biosynthesis. Proteins placed by automatic annotation (unreviewed entries).

Member: molybdopterin adenylyltransferase (EC 2.7.7.75). Genes: TAGGR_1334 (A0A0U9HM55)
  molybdopterin + ATP + H(+) = adenylyl-molybdopterin + diphosphate [RHEA:31331]
Member: molybdopterin molybdotransferase (EC 2.10.1.1). Genes: TAGGR_11089 (A0A0U9HPC7), TAGGR_3243 (A0A0U9HRU9)
  adenylyl-molybdopterin + molybdate = Mo-molybdopterin + AMP + H(+) [RHEA:35047]
Member: GTP 3',8-cyclase (EC 4.1.99.22). Genes: moaA (TAGGR_1467, A0A0U9HMI7)
  GTP + AH2 + S-adenosyl-L-methionine = (8S)-3',8-cyclo-7,8-dihydroguanosine 5'-triphosphate + 5'-deoxyadenosine + L-methionine + A + H(+) [RHEA:49576]
Member: cyclic pyranopterin monophosphate synthase (EC 4.6.1.17). Genes: moaC (TAGGR_11145, A0A0U9HQ52)
  (8S)-3',8-cyclo-7,8-dihydroguanosine 5'-triphosphate = cyclic pyranopterin phosphate + diphosphate [RHEA:49580]
